D-Amino acid metabolism - Parabacteroides vesiculifaciens ASD2025
KEGG pathway pves00470
Organism: Parabacteroides vesiculifaciens ASD2025
Derived from the reference map by orthology, which does not show that the pathway is active here.
Only part of this genome's gene assignments is listed here.
Class: Metabolism > Metabolism of other amino acids

## Reactions
D-Glutamine => D-Glutamate. D-Glutamine + H2O <=> D-Glutamate + Ammonia (R01579, EC 3.5.1.2). Catalysed by glutaminase: glsA (ACPYIV_16130).
LL-2,6-Diaminoheptanedioate <=> meso-2,6-Diaminoheptanedioate (R02735, EC 5.1.1.7). Catalysed by diaminopimelate epimerase: dapF (ACPYIV_08060).
